Lipid metabolism > lipid droplet-associated activities > associated factor (LDAP)
Salvia bowleyana, MapMan bin assignment (PLAZA 5.0)

Identifier: 5.9.5
Parent bin: Lipid metabolism > lipid droplet-associated activities

Genes assigned to this bin (3):
- SalBow2G0646
- SalBow2G3366
- SalBow8G2469
